Murein Biosynthesis in Mycobacterium aurum NCTC 10437
Subsystem of EMBL GEMs Mycobacterium aurum NCTC 10437, a genome-scale metabolic model of Mycobacterium aurum NCTC 10437. It holds 3 reactions and 4 genes.
The model file names no subsystems; reactions are grouped by the subsystem or pathway that their identifiers have in BiGG, VMH, KEGG or MetaCyc, so a group may be only a fragment of its pathway.

- H2O + Two linked disacharide pentapeptide and tetrapeptide murein units (uncrosslinked, middle of chain) → D-Alanine + Two linked disacharide tetrapeptide murein units (uncrosslinked, middle of chain) in the periplasm. Murein D,D-carboxypeptidase (murein5p4p) (periplasm) (EC 3.4.16.4), encoded by WP_048635521.1.
- 2 Undecaprenyl-diphospho-N-acetylmuramoyl-(N-acetylglucosamine)-L-ala-D-glu-meso-2,6-diaminopimeloyl-D-ala-D-ala [cytosol] → 2 H+ [cytosol] + 2 Undecaprenyl diphosphate [cytosol] + Two linked disacharide pentapeptide murein units (uncrosslinked, middle of chain) [periplasm]. Murein polymerizing transglycosylase, encoded by WP_083443006.1.
- Two linked disacharide pentapeptide murein units (uncrosslinked, middle of chain) → D-Alanine + Two disacharide linked murein units, pentapeptide crosslinked tetrapeptide (A2pm->D-ala) (middle of chain) in the periplasm. Murein crosslinking transpeptidase 1A:(A2pm->D-ala) (periplasm), encoded by WP_048631537.1 or WP_048635194.1.